S-adenosyl-L-methionine biosynthesis in Algoriphagus faecimaris

Class: Amino-acid biosynthesis. Proteins placed by automatic annotation (unreviewed entries).

Sub-pathway: S-adenosyl-L-methionine from L-methionine
Step 1 of 1: methionine adenosyltransferase (EC 2.5.1.6). Genes: metK (SAMN04488104_100836, A0A1G6Q4E1)
  L-methionine + ATP + H2O = S-adenosyl-L-methionine + phosphate + diphosphate [RHEA:21080]
